N-glycan degradation in Cercospora berteroae

Class: Glycan metabolism. Proteins placed by automatic annotation (unreviewed entries).

Other members. Genes: CBER1_01087 (A0A2S6C308)
